# LOC103866434 targets

Organism: Brassica rapa
Source: PlantRegMap

Genes with the motif in their promoter (833):
LOC103861488, LOC103842770, LOC103851227, LOC103850062, LOC103838210, LOC103847186, LOC103866368, LOC103852868, LOC103829624, LOC103857971, LOC103843316, LOC103870360, LOC103867941, LOC103856875, LOC103855945, LOC103855456, LOC103847788, LOC103838750, LOC103850721, LOC103836412, LOC103839078, LOC103848884, LOC103836029, LOC103831575, LOC103848444,
LOC103842627, LOC103867435, LOC103832484, LOC103863069, LOC103853094, LOC103868537, LOC103854328, LOC103832424, LOC103845885, LOC103852096, LOC103871104, LOC103850098, LOC103859390, LOC103852350, LOC103847537, LOC103867625, LOC103863089, LOC103865553, LOC103869449, LOC103868777, LOC103846680, LOC103827988, LOC103855217, LOC103851161, LOC103855435,
LOC103873701, LOC103867620, LOC103846379, LOC103866727, LOC103857331, LOC103857237, LOC103844649, LOC103832509, LOC103830683, LOC103836228, LOC103841721, TRNAY-GUA, LOC103831149, LOC103850070, LOC103839643, LOC103839328, LOC103875458, LOC103833953, LOC103841529, LOC103837157, LOC103854666, LOC103860622, LOC103860482, LOC103831009, LOC103831766,
TRNAR-UCU, LOC103854101, LOC103867843, LOC103869723, LOC103865427, LOC103862183, LOC103863447, LOC103847166, LOC103845519, LOC103834500, LOC103849748, LOC103871324, LOC103846101, LOC103866191, LOC103862455, LOC103863023, LOC103844308, LOC103832352, LOC103848796, LOC103869180, LOC103861267, LOC103872503, LOC103865852, LOC103847365, LOC103829623,
LOC103854690, LOC103838190, LOC103849708, LOC103856655, LOC103855914, LOC103855635, LOC103872699, LOC103839512, LOC103868324, LOC103856997, LOC103842892, LOC103830785, LOC103846613, LOC103837968, LOC103862716, LOC103854419, LOC103875198, LOC103873429, LOC103868977, LOC103845850, LOC103831797, LOC103841830, LOC103860486, LOC103866170, LOC103838315,
LOC103855775, LOC103854645, LOC103851263, LOC103833355, LOC103857434, LOC103874109, LOC103873400, LOC103865856, LOC103840391, LOC103868771, LOC103848786, LOC103859533, LOC103842903, LOC103835372, LOC103840514, LOC103854322, LOC103854008, LOC103840068, LOC103829293, TRNAR-ACG, LOC103841691, LOC103858562, LOC103840508, LOC103873364, LOC103869165,
LOC103835039, LOC103845122, LOC103834302, LOC103837321, LOC103834856, LOC103851332, LOC103850907, LOC103868308, LOC103874487, TRNAG-UCC, LOC103856417, LOC103866626, LOC103840123, LOC103839505, LOC103851224, LOC103867834, LOC103836810, LOC103844079, LOC103853324, LOC103840199, LOC103839384, LOC103839425, LOC103829007, LOC103867846, LOC103832438,
LOC103834356, LOC103833536, LOC103862497, LOC103843496, LOC103855233, LOC103867238, LOC103863256, LOC103868997, LOC103872134, LOC103840285, LOC103850272, LOC103830928, LOC103843237, LOC103863295, LOC103831443, LOC103866595, LOC103853045, LOC103848100, LOC103873779, LOC103850962, LOC103858273, LOC103870247, LOC103858991, LOC103858026, LOC103846826,
LOC103840453, LOC103872668, LOC103838632, LOC103862690, LOC103844521, LOC103843727, LOC103841555, LOC103862975, LOC103841854, LOC103835195, LOC103839474, LOC103827720, LOC103860770, LOC103874905, LOC103872540, LOC103841524, LOC103847541, LOC103854493, LOC103850468, LOC103864083, LOC103836304, LOC103833402, LOC103874175, LOC103868376, LOC103854379,
LOC103869794, LOC103857954, LOC103842881, LOC103842414, LOC103865478, LOC103832514, LOC103836949, LOC103855792, LOC103844578, LOC103839929, LOC103874686, LOC103874292, LOC103853074, LOC103841813, LOC103831985, LOC103850169, LOC103835417, LOC103849125, LOC103849960, TRNAF-GAA, LOC103845679, TRNAM-CAU, LOC103857003, LOC103835013, LOC103865460,
LOC103844850, LOC103871387, LOC103862669, LOC103841906, LOC103844966, LOC103861742, LOC103851666, LOC103844941, LOC103862707, LOC103828780, LOC103839428, LOC103847908, LOC103839208, LOC103853384, LOC103864242, LOC103870754, LOC103855858, LOC103861295, LOC103862746, LOC103873699, LOC103853732, LOC103873352, LOC103841644, LOC103858898, LOC103839540,
LOC103843224, LOC103848020, LOC103851898, LOC103827938, LOC103862902, LOC103861200, LOC103869284, LOC103839304, LOC103858651, LOC103854819, LOC103855817, LOC103841987, LOC103830558, LOC103841934, LOC103851122, LOC103837792, LOC103852825, LOC103848484, LOC103856287, LOC103834886, LOC103835429, LOC103855384, LOC103850402, LOC103833107, LOC103836773,
LOC103851626, LOC103842727, LOC103853193, LOC103866201, LOC103873659, LOC103836776, LOC103843363, LOC103867505, LOC103861755, LOC103860184, LOC103850289, LOC103866557, LOC103842561, LOC103853407, LOC103873953, LOC103832003, LOC103864171, LOC103835065, LOC103870409, LOC103855729, LOC103863927, LOC103842626, LOC103844496, LOC103849799, LOC103836618,
LOC103871190, LOC103866234, LOC103839435, LOC103847416, LOC103842827, LOC103860141, LOC103838170, LOC103857958, LOC103862408, LOC103838788, LOC103829191, LOC103866410, LOC103861499, LOC103875439, LOC103867769, LOC103838730, LOC103852896, LOC103865803, LOC103833299, LOC103849512, LOC103869481, LOC103843504, LOC103859041, LOC103848187, LOC103873442,
LOC103866481, LOC103839380, LOC103869472, LOC103861642, LOC103873588, LOC103836843, LOC103836998, LOC103861002, LOC103849554, LOC103828768, LOC103846740, LOC103852371, LOC103837606, LOC103857821, LOC103859085, LOC103855367, LOC103856383, LOC103859290, LOC103831914, LOC103839571, LOC103842359, LOC103855421, LOC103868716, LOC103874260, LOC103866791,
LOC103857214, LOC103838886, LOC103836164, LOC103870308, LOC103860869, LOC103830769, LOC103850899, LOC103854746, LOC103851571, LOC103845214, LOC103861158, LOC103871823, LOC103866718, LOC103871950, LOC103838086, LOC103860312, LOC103847174, LOC103867280, LOC103828336, LOC103841716, LOC103830122, LOC103857478, LOC103830922, LOC103836310, LOC103865395,
LOC103856184, LOC103852222, LOC103835263, LOC103862889, LOC103859043, LOC103861490, LOC103843492, LOC103840627, LOC103866482, LOC103854355, LOC103864986, LOC103871855, LOC103858691, LOC103859866, LOC103865799, LOC103831864, LOC103872160, LOC103853792, LOC103857229, LOC103873204, LOC103834490, LOC103873475, LOC103866054, LOC103851931, LOC103849283,
LOC103865437, LOC103837466, LOC103829516, LOC103834034, LOC103854430, LOC103860919, LOC103873781, LOC103871404, LOC103831348, LOC103862876, LOC103848812, LOC103861365, LOC103842961, LOC103837320, LOC103846105, LOC103859669, LOC103872378, LOC103854701, LOC103865027, LOC103846892, LOC103834566, LOC103847655, LOC103846784, LOC103850712, LOC103853509,
LOC103855574, LOC103858233, LOC103839471, LOC103835304, LOC103859553, LOC103873010, LOC103828321, LOC103850532, LOC103850199, LOC103861366, LOC103852477, LOC103846891, LOC103844963, LOC103828238, LOC103869009, LOC103864334, LOC103846167, LOC103867069, LOC103837976, LOC103833163, TRNAK-CUU, LOC103850171, LOC103865637, LOC103857479, LOC103873422,
LOC103844070, LOC103830069, LOC103862729, LOC103843605, LOC103841597, LOC103851663, LOC103828302, LOC103865010, LOC103869161, LOC103843190, LOC103850546, LOC103830345, LOC103865998, LOC103874433, LOC103838389, LOC103831512, LOC103872669, LOC103870089, LOC103835602, LOC103849272, LOC103837306, LOC103867506, LOC103851729, LOC103872401, LOC103864351,
TRNAC-GCA, LOC103844542, LOC103856697, LOC103866540, LOC103862111, LOC103840094, LOC103861472, LOC103833815, LOC103833213, LOC103851167, LOC103868182, LOC103863936, LOC103846725, LOC103857715, LOC103861160, LOC103854734, LOC103835592, LOC103855633, LOC103856887, LOC103832103, LOC103852279, LOC103849437, LOC103845934, LOC103846120, LOC103843507,
LOC103831482, LOC103870309, LOC103855426, LOC103847749, LOC103870358, LOC103870512, LOC103856413, LOC103832720, LOC103864914, TRNAD-GUC, LOC103869908, LOC103839755, LOC103836095, LOC103864600, LOC103832715, LOC103841163, LOC103829599, LOC103864349, LOC103845720, LOC103865689, LOC103832261, LOC103857602, LOC103843844, LOC103846014, LOC103828540,
LOC103872536, LOC103871472, LOC103834097, LOC103867110, LOC103860146, LOC103836999, LOC103829008, LOC103856384, LOC103862972, LOC103830053, LOC103831503, LOC103829103, LOC103855439, LOC103840869, LOC103834413, LOC103863067, LOC103838998, LOC103837324, LOC103836302, LOC103872188, LOC103840461, LOC103831390, LOC103850275, LOC103858019, LOC103842971,
LOC103836454, LOC103828075, LOC103847159, LOC103832362, LOC103860749, LOC103836251, LOC103831345, LOC103847978, LOC103854691, LOC103863088, LOC103845242, LOC103828959, LOC103864789, LOC103849749, LOC103856344, LOC103868119, LOC103870877, LOC103861136, LOC103859150, LOC103851236, LOC103873748, LOC103873345, LOC103830364, LOC103872805, LOC103831569,
LOC103834766, LOC103870114, LOC103845749, LOC103870568, LOC103841360, LOC103840598, LOC103841594, LOC103833426, LOC103843495, LOC103858974, LOC103869027, LOC103841520, LOC103869265, LOC103871366, LOC103868603, LOC103868717, LOC103837777, LOC103835677, LOC103865800, LOC103867840, LOC103874627, LOC103850916, LOC103841361, LOC103875321, LOC103867960,
LOC103836399, LOC103868477, LOC103845022, LOC103848101, LOC103861452, LOC103856885, LOC103853982, LOC103841005, LOC103855122, LOC103860498, LOC103873592, LOC103844545, LOC103851121, LOC103859021, LOC103857138, LOC103872472, LOC103851250, LOC103844183, LOC103855818, LOC103836163, LOC103842435, LOC103844085, LOC103871385, LOC103831660, LOC103838949,
LOC103859624, LOC103845198, LOC103836474, LOC103840334, LOC103828972, LOC103862293, LOC103831285, LOC103867449, LOC103841659, LOC103863997, LOC103837013, LOC103869510, LOC103836040, LOC103875076, LOC103853149, LOC103842522, LOC103840333, LOC103861425, LOC103841687, LOC103851914, LOC103843485, LOC103862166, LOC103863978, LOC103858747, LOC103860069,
LOC103873719, LOC103836809, LOC103853714, LOC103857455, LOC103836866, LOC103856043, LOC103844165, LOC103854192, LOC103848478, LOC103859896, LOC103838274, LOC103846701, LOC103865253, LOC103864996, LOC103850477, LOC103854974, LOC103870476, LOC103828604, LOC103827792, LOC103863116, LOC103856998, TRNAV-CAC, LOC103851193, LOC103842733, LOC103858927,
LOC103874703, LOC103860410, LOC103865474, LOC103861793, LOC103846739, LOC103839082, LOC103867682, LOC103833177, LOC103873376, LOC103829292, LOC103838015, LOC103829425, LOC103840868, LOC103865310, LOC103839850, LOC103868397, LOC103869483, LOC103864447, LOC103862953, LOC103843577, LOC103869404, LOC103872504, LOC103863891, LOC103841408, LOC103841818,
LOC103839415, LOC103873842, LOC103866706, LOC103835093, LOC103841479, LOC103861754, LOC103867509, LOC103861153, LOC103831288, LOC103856390, LOC103830838, LOC103837835, LOC103856410, LOC103833627, LOC103854729, LOC103850209, LOC103866053, LOC103856242, LOC103862246, LOC103855716, LOC103830314, LOC103831450, LOC103834209, LOC103856375, LOC103831969,
LOC103834943, LOC103856296, LOC103862470, LOC103855946, LOC103854578, LOC103840813, LOC103849979, LOC103868114, LOC103854390, LOC103863017, LOC103835481, LOC103851045, LOC103875426, LOC103849137, LOC103874685, LOC103864228, LOC103870155, LOC103846786, LOC103863662, LOC103869345, LOC103830742, LOC103873778, LOC103861446, LOC103852989, LOC103862351,
LOC103842343, LOC103848951, LOC103861893, LOC103849600, LOC103829043, LOC103835619, LOC103858027, LOC103862462, LOC103839967, LOC103857301, LOC103870988, LOC103848366, LOC103848261, LOC103850278, LOC103874527, LOC103844412, LOC103843627, LOC103839830, LOC103870755, LOC103863890, LOC103864918, LOC103853376, LOC103870356, LOC103846025, LOC103860201,
LOC103828322, LOC103834300, LOC103843931, LOC103856826, LOC103847208, LOC103851137, LOC103841424, LOC103838095, LOC103870795, LOC103870758, LOC103853491, LOC103854834, LOC103867850, LOC103841629, LOC103850812, LOC103867818, LOC103865254, LOC103863364, LOC103873824, LOC103844438, LOC103874436, LOC103833718, LOC103852280, LOC103835505, LOC103871309,
LOC103867452, LOC103835121, LOC103857569, LOC103867736, LOC103840661, LOC103840306, LOC103869509, LOC103828737
